Pathway: Biotin metabolism - Orrella dioscoreae
KEGG pathway odi00780
Organism: Orrella dioscoreae (Prokaryotes > Bacteria > Betaproteobacteria > Orrella)
Projected from a reference pathway through KEGG orthologs, so not all of it need apply to this organism.
Class: Metabolism > Metabolism of cofactors and vitamins

Biotin (vitamin H or vitamin B7) is the essential cofactor of biotin-dependent carboxylases, such as pyruvate carboxylase and acetyl-CoA carboxylase. Mammals cannot synthesize biotin, while in bacteria, fungi, and plants it is synthesized from pimelate thioester through different pathways. In E. coli and many organisms, pimelate thioester is derived from malonyl-ACP. The pathway starts with the methylation to malonyl-ACP methyl ester, followed by the fatty acid chain elongation cycle to form pimeloyl-ACP methyl ester, which is then demethylated to form pimeloyl-ACP. Pimeloyl-ACP is converted to biotin through the final four steps in the biotin bicyclic ring assembly, which are conserved among biotin-producing organisms. In B. subtilis, biotin is derived from pimeloyl-ACP formed by oxidative cleavage of long-chain acyl-ACPs. Some bacteria synthesize biotin from pimeloyl-CoA derived from pimelate. Biotin is covalently attached to biotin-dependent carboxylase by biotin protein ligase, also known as holocarboxylase synthase in mammals, to form an active holocarboxylase. After degradation of the biotinylated carboxylase into biocytin, it is further degraded by biotinidase to release free biotin, which is recycled in holocarboxylase synthesis. Biotin is catabolized by beta-oxidation of the valeric acid side chain or oxidation of sulfur in the heterocyclic ring.

Pimeloyl-ACP biosynthesis, BioC-BioH pathway, malonyl-ACP => pimeloyl-ACP (module M00572, complete in this genome)
(1) Malonyl-[acyl-carrier protein] => Malonyl-[acp] methyl ester. S-Adenosyl-L-methionine + Malonyl-[acyl-carrier protein] <=> S-Adenosyl-L-homocysteine + Malonyl-[acp] methyl ester (R09543, EC 2.1.1.197). Catalysed by malonyl-CoA O-methyltransferase: ODI_R0460.
(2) Malonyl-[acp] methyl ester => 3-Ketoglutaryl-[acp] methyl ester. Malonyl-[acp] methyl ester + Malonyl-[acyl-carrier protein] <=> 3-Ketoglutaryl-[acp] methyl ester + CO2 + Acyl-carrier protein (R10115, EC 2.3.1.179). Catalysed by 3-oxoacyl-[acyl-carrier-protein] synthase II: ODI_R1428, ODI_R2249, ODI_R2250.
(3) 3-Ketoglutaryl-[acp] methyl ester => 3-Hydroxyglutaryl-[acp] methyl ester. 3-Ketoglutaryl-[acp] methyl ester + NADPH + H+ <=> 3-Hydroxyglutaryl-[acp] methyl ester + NADP+ (R10116, EC 1.1.1.100). Catalysed by 3-oxoacyl-[acyl-carrier protein] reductase: ODI_R0169, ODI_R0411, ODI_R1425, ODI_R2253, ODI_R2461, ODI_R2720, ODI_R2722, ODI_R3095, ODI_R3132, ODI_R3728.
(4) 3-Hydroxyglutaryl-[acp] methyl ester => Enoylglutaryl-[acp] methyl ester. 3-Hydroxyglutaryl-[acp] methyl ester <=> Enoylglutaryl-[acp] methyl ester + H2O (R10117, EC 4.2.1.59). Catalysed by 3-hydroxyacyl-[acyl-carrier-protein] dehydratase: ODI_R2198, ODI_R2265.
(5) Enoylglutaryl-[acp] methyl ester => Glutaryl-[acp] methyl ester. Enoylglutaryl-[acp] methyl ester + NADPH + H+ <=> Glutaryl-[acp] methyl ester + NADP+ (R10118, EC 1.3.1.10). Catalysed by enoyl-[acyl-carrier protein] reductase I: ODI_R3460, ODI_R3717.
(6) Glutaryl-[acp] methyl ester => 3-Ketopimeloyl-[acp] methyl ester. Glutaryl-[acp] methyl ester + Malonyl-[acyl-carrier protein] <=> 3-Ketopimeloyl-[acp] methyl ester + CO2 + Acyl-carrier protein (R10119, EC 2.3.1.179). Catalysed by 3-oxoacyl-[acyl-carrier-protein] synthase II: ODI_R1428, ODI_R2249, ODI_R2250.
(7) 3-Ketopimeloyl-[acp] methyl ester => 3-Hydroxypimeloyl-[acp] methyl ester. 3-Ketopimeloyl-[acp] methyl ester + NADPH + H+ <=> 3-Hydroxypimeloyl-[acp] methyl ester + NADP+ (R10120, EC 1.1.1.100). Catalysed by 3-oxoacyl-[acyl-carrier protein] reductase: ODI_R0169, ODI_R0411, ODI_R1425, ODI_R2253, ODI_R2461, ODI_R2720, ODI_R2722, ODI_R3095, ODI_R3132, ODI_R3728.
(8) 3-Hydroxypimeloyl-[acp] methyl ester => Enoylpimeloyl-[acp] methyl ester. 3-Hydroxypimeloyl-[acp] methyl ester <=> Enoylpimeloyl-[acp] methyl ester + H2O (R10121, EC 4.2.1.59). Catalysed by 3-hydroxyacyl-[acyl-carrier-protein] dehydratase: ODI_R2198, ODI_R2265.
(9) Enoylpimeloyl-[acp] methyl ester => Pimeloyl-[acyl-carrier protein] methyl ester. Enoylpimeloyl-[acp] methyl ester + NADPH + H+ <=> Pimeloyl-[acyl-carrier protein] methyl ester + NADP+ (R10122, EC 1.3.1.10). Catalysed by enoyl-[acyl-carrier protein] reductase I: ODI_R3460, ODI_R3717.
(10) Pimeloyl-[acyl-carrier protein] methyl ester => Pimeloyl-[acyl-carrier protein]. Pimeloyl-[acyl-carrier protein] methyl ester + H2O <=> Pimeloyl-[acyl-carrier protein] + Methanol (R09725, EC 3.1.1.85). Catalysed by pimeloyl-[acyl-carrier protein] methyl ester esterase: ODI_R0845.

Biotin biosynthesis, pimeloyl-ACP/CoA => biotin (module M00123, complete in this genome)
(1) Pimeloyl-[acyl-carrier protein] => 8-Amino-7-oxononanoate. Pimeloyl-[acyl-carrier protein] + L-Alanine <=> 8-Amino-7-oxononanoate + Acyl-carrier protein + CO2 (R10124, EC 2.3.1.47). Catalysed by 8-amino-7-oxononanoate synthase: ODI_R0846.
(2) New starting compound: Pimeloyl-CoA => 8-Amino-7-oxononanoate. Pimeloyl-CoA + L-Alanine <=> 8-Amino-7-oxononanoate + CoA + CO2 (R03210, EC 2.3.1.47). Catalysed by 8-amino-7-oxononanoate synthase: ODI_R0846.
(3) 8-Amino-7-oxononanoate => 7,8-Diaminononanoate. S-Adenosyl-L-methionine + 8-Amino-7-oxononanoate <=> S-Adenosyl-4-methylthio-2-oxobutanoate + 7,8-Diaminononanoate (R03231, EC 2.6.1.62). Catalysed by adenosylmethionine---8-amino-7-oxononanoate aminotransferase: ODI_R0847.
(4) 7,8-Diaminononanoate => Dethiobiotin. ATP + 7,8-Diaminononanoate + CO2 <=> ADP + Orthophosphate + Dethiobiotin (R03182, EC 6.3.3.3). Catalysed by dethiobiotin synthetase: ODI_R0844.
(5) Dethiobiotin => Biotin. Dethiobiotin + Sulfur donor + 2 S-Adenosyl-L-methionine + 2 e- + 2 H+ <=> Biotin + 2 L-Methionine + 2 5'-Deoxyadenosine (R01078, EC 2.8.1.6). Catalysed by biotin synthase: ODI_R3387.

Further reactions
8-Amino-7-(carboxyamino)nonanoate => Dethiobiotin. 8-Amino-7-(carboxyamino)nonanoate + ATP <=> Dethiobiotin + ADP + Orthophosphate (R12934, EC 6.3.3.3). Catalysed by dethiobiotin synthetase: ODI_R0844.
Biotin => Biotinyl-5'-AMP. ATP + Biotin <=> Diphosphate + Biotinyl-5'-AMP (R01074, EC 6.3.4.15). Catalysed by BirA family transcriptional regulator, biotin operon repressor / biotin---[acetyl-CoA-carboxylase] ligase: ODI_R4325.
Biotinyl-5'-AMP => Holo-[carboxylase]. Biotinyl-5'-AMP + Apo-[carboxylase] <=> AMP + Holo-[carboxylase] (R05145, EC 6.3.4.15). Catalysed by BirA family transcriptional regulator, biotin operon repressor / biotin---[acetyl-CoA-carboxylase] ligase: ODI_R4325.
Biotin sulfoxide => Biotin. Biotin sulfoxide + NADPH + H+ <=> Biotin + NADP+ + H2O (R10127, EC 1.-.-.-). Catalysed by biotin/methionine sulfoxide reductase: ODI_R4371.

Compounds on the reference map, across all species
L-Lysine; Urea; Biotin; 7,8-Diaminononanoate; Pimeloyl-CoA; 8-Amino-7-oxononanoate; Malonyl-[acyl-carrier protein]; Biotinyl-CoA; Dethiobiotin; Pimelate; Biocytin; Biotinyl-5'-AMP; Holo-[carboxylase]; Malonyl-[acp] methyl ester; Pimeloyl-[acyl-carrier protein]; Pimeloyl-[acyl-carrier protein] methyl ester; 3-Ketoglutaryl-[acp] methyl ester; 3-Hydroxyglutaryl-[acp] methyl ester; Enoylglutaryl-[acp] methyl ester; Glutaryl-[acp] methyl ester; 3-Ketopimeloyl-[acp] methyl ester; 3-Hydroxypimeloyl-[acp] methyl ester; Enoylpimeloyl-[acp] methyl ester; Bisnorbiotin; Tetranorbiotin; Biotin sulfoxide; Biotin sulfone; Long-chain acyl-[acyl-carrier protein]; 8-Amino-7-(carboxyamino)nonanoate

Modules complete in this genome
Biotin biosynthesis, pimeloyl-ACP/CoA => biotin (M00123)
Pimeloyl-ACP biosynthesis, BioC-BioH pathway, malonyl-ACP => pimeloyl-ACP (M00572)

Related pathways
Fatty acid biosynthesis; Lysine degradation
